Glycine biosynthesis in Palleronia abyssalis

Class: Amino-acid biosynthesis. Proteins placed by automatic annotation (unreviewed entries).

Sub-pathway: glycine from L-serine
Step 1 of 1: glycine hydroxymethyltransferase (EC 2.1.2.1). Genes: glyA2 (PAA8504_02318, A0A2R8BWE1)
  (6R)-5,10-methylene-5,6,7,8-tetrahydrofolate + glycine + H2O = (6S)-5,6,7,8-tetrahydrofolate + L-serine [RHEA:15481]
